One subsystem of Aliivibrio_sp__A11_bc57__testmultiplegenomes_RAST_fbamodel_SEED_model (TheMEMOLab/SalmonMicrobialGenomeAtlas_SMGA), a genome-scale metabolic model of Aliivibrio sp.: 16 reactions and 17 genes.
The model file names no subsystems; reactions are grouped by the subsystem or pathway that their identifiers have in BiGG, VMH, KEGG or MetaCyc, so a group may be only a fragment of its pathway.

1. acetyl CoA L serine O acetyltransferase, EC 2.3.1.30
   Acetyl-CoA + L-Serine => CoA + O-Acetyl-L-serine  (cytosol_0)
   Genes: Aliivibrio_sp._A11_bc57__testmultiplegenomes.RAST.CDS.2470

2. O3 acetyl L serine hydrogen sulfide 2 amino 2 carboxyethyltransferase, EC 2.5.1.47, 2.5.1.65
   H2S + O-Acetyl-L-serine => Acetate + L-Cysteine  (cytosol_0)
   Genes: Aliivibrio_sp._A11_bc57__testmultiplegenomes.RAST.CDS.109

3. O-Acetyl-L-homoserine succinate-lyase (adding cysteine), EC 2.5.1.48
   L-Cysteine + O-Acetyl-L-homoserine <=> Acetate + H+ + Cystathionine  (cytosol_0)
   Genes: Aliivibrio_sp._A11_bc57__testmultiplegenomes.RAST.CDS.2550

4. RXN-721
   L-Cysteine + O-Acetyl-L-homoserine <=> Acetate + H+ + (2R)-2-azaniumyl-4-{[(2R)-2-azaniumyl-2-carboxylatoethyl]sulfanyl}butanoate  (cytosol_0)
   Genes: Aliivibrio_sp._A11_bc57__testmultiplegenomes.RAST.CDS.2550

5. O Succinyl L homoserine succinate lyase adding cysteine, EC 2.5.1.48, 4.2.99.9
   L-Cysteine + O-Succinyl-L-homoserine <=> Succinate + H+ + (2R)-2-azaniumyl-4-{[(2R)-2-azaniumyl-2-carboxylatoethyl]sulfanyl}butanoate  (cytosol_0)
   Genes: Aliivibrio_sp._A11_bc57__testmultiplegenomes.RAST.CDS.2550

6. L-Cysteine:2-oxoglutarate aminotransferase, EC 2.6.1.1, 2.6.1.3
   2-Oxoglutarate + L-Cysteine <=> L-Glutamate + Mercaptopyruvate  (cytosol_0)
   Genes: Aliivibrio_sp._A11_bc57__testmultiplegenomes.RAST.CDS.593 or Aliivibrio_sp._A11_bc57__testmultiplegenomes.RAST.CDS.2762 or Aliivibrio_sp._A11_bc57__testmultiplegenomes.RAST.CDS.3323

7. Methylthioadenosine methylthioribohydrolase, EC 3.2.2.16, 3.2.2.9
   H2O + 5-Methylthioadenosine <=> Adenine + 5-Methylthio-D-ribose  (cytosol_0)
   Genes: Aliivibrio_sp._A11_bc57__testmultiplegenomes.RAST.CDS.2686 and Aliivibrio_sp._A11_bc57__testmultiplegenomes.RAST.CDS.2686

8. S-Adenosyl-L-homocysteine homocysteinylribohydrolase, EC 3.2.2.9
   H2O + S-Adenosyl-homocysteine <=> Adenine + S-Ribosylhomocysteine  (cytosol_0)
   Genes: Aliivibrio_sp._A11_bc57__testmultiplegenomes.RAST.CDS.2686

9. Succinyl-CoA:L-homoserine O-succinyltransferase, EC 2.3.1.46
   Succinyl-CoA + L-Homoserine => CoA + O-Succinyl-L-homoserine  (cytosol_0)
   Genes: Aliivibrio_sp._A11_bc57__testmultiplegenomes.RAST.CDS.2748

10. O4 succinyl L homoserine hydrogen sulfide S 3 amino 3 carboxypropyltransferase, EC 2.5.1.-, 2.5.1.48
   H2S + O-Succinyl-L-homoserine => Succinate + Homocysteine  (cytosol_0)
   Genes: Aliivibrio_sp._A11_bc57__testmultiplegenomes.RAST.CDS.2550

11. 5 Methyltetrahydropteroyltri L glutamate L homocysteine S methyltransferase, EC 2.1.1.14
   Homocysteine + 5-Methyltetrahydropteroyltri-L-glutamate <=> L-Methionine + Tetrahydropteroyltri-L-glutamate  (cytosol_0)
   Genes: Aliivibrio_sp._A11_bc57__testmultiplegenomes.RAST.CDS.291

12. ATP L methionine S adenosyltransferase, EC 2.5.1.6
   H2O + ATP + L-Methionine => Phosphate + PPi + S-Adenosyl-L-methionine + H+  (cytosol_0)
   Genes: Aliivibrio_sp._A11_bc57__testmultiplegenomes.RAST.CDS.1828 or Aliivibrio_sp._A11_bc57__testmultiplegenomes.RAST.CDS.2111

13. L-methionine:oxidized-thioredoxin S-oxidoreductase, EC 1.8.4.13, 1.8.4.14
   H2O + L-Methionine + trdox <=> L-Methionine S-oxide + trdrd  (cytosol_0)
   Genes: (Aliivibrio_sp._A11_bc57__testmultiplegenomes.RAST.CDS.1225 or Aliivibrio_sp._A11_bc57__testmultiplegenomes.RAST.CDS.1934 or Aliivibrio_sp._A11_bc57__testmultiplegenomes.RAST.CDS.3012 or Aliivibrio_sp._A11_bc57__testmultiplegenomes.RAST.CDS.3013) or Aliivibrio_sp._A11_bc57__testmultiplegenomes.RAST.CDS.887

14. 5-Methyltetrahydrofolate:L-homocysteine S-methyltransferase, EC 2.1.1.13
   Homocysteine + 5-Methyltetrahydrofolate <=> L-Methionine + Tetrahydrofolate  (cytosol_0)
   Genes: Aliivibrio_sp._A11_bc57__testmultiplegenomes.RAST.CDS.1930

15. O Succinyl L homoserine succinate lyase deaminating 2 oxobutanoate forming, EC 2.5.1.48, 4.3.1.-
   H2O + O-Succinyl-L-homoserine => NH3 + Succinate + H+ + 2-Oxobutyrate  (cytosol_0)
   Genes: Aliivibrio_sp._A11_bc57__testmultiplegenomes.RAST.CDS.2550

16. S-Adenosyl-L-homocysteine hydrolase, EC 3.3.1.1
   H2O + S-Adenosyl-homocysteine => Adenosine + Homocysteine  (cytosol_0)
   Genes: unknown gene

Subsystem: Cysteine and methionine metabolism